A KEGG organism pathway
Organism: Bombus pyrosoma (Eukaryotes > Animals > Insects > Hymenoptera)
Genes are placed on KEGG's reference pathway by orthology. The organism may not use every step.

[Reactions]
* Succinate + Quinone => Fumarate + Hydroquinone. Quinone + Succinate <=> Hydroquinone + Fumarate (R02164, EC 1.3.5.1). Catalysed by succinate dehydrogenase (ubiquinone) flavoprotein subunit: SdhA (122565827), 122565828; succinate dehydrogenase (ubiquinone) iron-sulfur subunit: 122565982, SdhB (122566290); succinate dehydrogenase (ubiquinone) cytochrome b560 subunit: 122574627; succinate dehydrogenase (ubiquinone) membrane anchor subunit: SdhD (122573819).
* Ubiquinone + NADH + H+ => Ubiquinol + NAD+. Ubiquinone + NADH + H+ + 4 H+ <=> Ubiquinol + NAD+ + 4 H+ (R11945, EC 7.1.1.2). Catalysed by NADH dehydrogenase (ubiquinone) Fe-S protein 1: ND-75 (122565631); NADH dehydrogenase (ubiquinone) Fe-S protein 2: ND-49 (122573931); NADH dehydrogenase (ubiquinone) Fe-S protein 3: ND-30 (122566013); NADH dehydrogenase (ubiquinone) Fe-S protein 7: 122569702; NADH dehydrogenase (ubiquinone) Fe-S protein 8: ND-23 (122575994); NADH dehydrogenase (ubiquinone) flavoprotein 1: ND-51 (122572795); NADH dehydrogenase (ubiquinone) flavoprotein 2: ND-24 (122574206).
* Ubiquinone + Succinate <=> Ubiquinol + Fumarate (R13223, EC 1.3.5.1). Catalysed by succinate dehydrogenase (ubiquinone) flavoprotein subunit: SdhA, 122565828; succinate dehydrogenase (ubiquinone) iron-sulfur subunit: 122565982, SdhB.

[Other genes on the map]
* ND-18 (122576978): NADH dehydrogenase [ubiquinone] iron-sulfur protein 4, mitochondrial isoform X1 [K03937]
* ND-15 (122567505): uncharacterized protein LOC122567505 [K03938]
* ND-13A (122571544): NADH dehydrogenase [ubiquinone] iron-sulfur protein 6, mitochondrial [K03939]
* ND-B8 (122571942): NADH dehydrogenase [ubiquinone] 1 alpha subcomplex subunit 2 [K03946]
* ND-MLRQ (122566624): cytochrome c oxidase subunit NDUFA4 [K03948]
* ND-13B (122567742): NADH dehydrogenase [ubiquinone] 1 alpha subcomplex subunit 5 [K03949]
* ND-B14 (122565696): NADH dehydrogenase [ubiquinone] 1 alpha subcomplex subunit 6 [K03950]
* 122570095: NADH dehydrogenase [ubiquinone] 1 alpha subcomplex subunit 7-like [K03951]
* ND-19 (122576672): NADH dehydrogenase [ubiquinone] 1 alpha subcomplex subunit 8 [K03952]
* ND-39 (122576669): NADH dehydrogenase [ubiquinone] 1 alpha subcomplex subunit 9, mitochondrial [K03953]
* ND-42 (122576442): NADH dehydrogenase [ubiquinone] 1 alpha subcomplex subunit 10, mitochondrial [K03954]
* ND-ACP (122565673): acyl carrier protein, mitochondrial isoform X1 [K03955]
* ND-B17.2 (122569553): NADH dehydrogenase [ubiquinone] 1 alpha subcomplex subunit 12 [K11352]
* ND-B16.6 (122574878): NADH dehydrogenase [ubiquinone] 1 alpha subcomplex subunit 13 [K11353]
* 122569521: uncharacterized protein LOC122569521 [K03957]
* Ndufb2 (122577197): NADH dehydrogenase [ubiquinone] 1 beta subcomplex subunit 2, mitochondrial-like [K03958]
* ND-B12 (122565569): NADH dehydrogenase [ubiquinone] 1 beta subcomplex subunit 3 [K03959]
* ND-B15 (122577302): uncharacterized protein LOC122577302 [K03960]
* ND-SGDH (122575297): NADH dehydrogenase [ubiquinone] 1 beta subcomplex subunit 5, mitochondrial [K03961]
* ND-B17 (122569529): uncharacterized protein LOC122569529 [K03962]
* ND-B18 (122573781): NADH dehydrogenase [ubiquinone] 1 beta subcomplex subunit 7 [K03963]
* ND-ASHI (122570548): NADH dehydrogenase [ubiquinone] 1 beta subcomplex subunit 8, mitochondrial [K03964]
* ND-B22 (122577145): NADH dehydrogenase [ubiquinone] 1 beta subcomplex subunit 9 [K03965]
* ND-PDSW (122574758): NADH dehydrogenase [ubiquinone] 1 beta subcomplex subunit 10 [K03966]
* NP15.6 (122569017): NADH dehydrogenase [ubiquinone] 1 beta subcomplex subunit 11, mitochondrial [K11351]
* ND-B14.5B (122568147): NADH dehydrogenase [ubiquinone] 1 subunit C2 [K03968]
* RFeSP (122568333): cytochrome b-c1 complex subunit Rieske, mitochondrial isoform X1 [K00411; EC 7.1.1.8]
* 122569171: cytochrome b-c1 complex subunit Rieske, mitochondrial-like [K00411; EC 7.1.1.8]
* Cyt-c1 (122571589): cytochrome c1, heme protein, mitochondrial [K00413]
* UQCR-C2 (122575185): cytochrome b-c1 complex subunit 2, mitochondrial [K00415]
* UQCR-11 (122572779): cytochrome b-c1 complex subunit 6, mitochondrial-like [K00416]
* 122566595: cytochrome b-c1 complex subunit 7-like [K00417]
* 122571568: cytochrome b-c1 complex subunit 7-like [K00417]
* 122568403: cytochrome b-c1 complex subunit 8-like [K00418]
* UQCR-Q (122576463): cytochrome b-c1 complex subunit 8 [K00418]
* ox (122573262): cytochrome b-c1 complex subunit 9 [K00419]
* Cox10 (122569486): protoheme IX farnesyltransferase, mitochondrial [K02257; EC 2.5.1.141]
* 122568235: cytochrome c oxidase subunit 4 isoform 1, mitochondrial-like [K02263]
* COX5A (122567334): cytochrome c oxidase subunit 5A, mitochondrial [K02264]
* 122565565: cytochrome c oxidase subunit 5B, mitochondrial-like [K02265]
* 122566195: cytochrome c oxidase subunit 6A1, mitochondrial-like [K02266]
* 122576344: cytochrome c oxidase subunit 12, mitochondrial-like [K02267]
* Cox6c (122568802): uncharacterized protein LOC122568802 [K02268]
* COX7C (122576186): cytochrome c oxidase subunit 7C, mitochondrial [K02272]
* Cox11 (122571163): cytochrome c oxidase assembly protein COX11, mitochondrial [K02258]
* 122575420: cytochrome c oxidase assembly protein COX15 homolog [K02259; EC 1.17.99.9]
* Cox17 (122575270): cytochrome c oxidase copper chaperone [K02260]
* CytC (122566097): cytochrome c [K08738]
* 122566235: cytochrome c iso-1/iso-2-like [K08738]
* blw (122569853): ATP synthase subunit alpha, mitochondrial [K02132]
* ATPsynbeta (122574616): ATP synthase subunit beta, mitochondrial [K02133; EC 7.1.2.2]
* ATPsyngamma (122573665): ATP synthase subunit gamma, mitochondrial [K02136]
* ATPsyndelta (122572024): ATP synthase subunit delta, mitochondrial [K02134]
* 122572762: protein stunted-like isoform X1 [K02135]
* ATPsynO (122573873): ATP synthase subunit O, mitochondrial [K02137]
* ATPsynB (122577803): ATP synthase subunit b, mitochondrial [K02127]
* ATPsynC (122576730): ATP synthase lipid-binding protein, mitochondrial [K02128]
* 122575186: ATP synthase subunit d, mitochondrial-like [K02138]
* ATPsynE (122575587): ATP synthase subunit e, mitochondrial [K02129]
* ATPsynF (122569790): putative ATP synthase subunit f, mitochondrial [K02130]
* 122568812: ATP synthase subunit g, mitochondrial-like [K02140]
* 122571359: ATP synthase-coupling factor 6, mitochondrial-like [K02131]
* 122571165: V-type proton ATPase catalytic subunit [K02145; EC 7.1.2.2]
* Vha55 (122575928): V-type proton ATPase subunit [K02147]
* Vha44 (122567302): V-type proton ATPase subunit [K02148]

This pathway is Oxidative phosphorylation - Bombus pyrosoma.
KEGG pathway bpyo00190
Class: Metabolism > Energy metabolism

[Modules complete in this genome]
* NADH dehydrogenase (ubiquinone) Fe-S protein/flavoprotein complex, mitochondria (M00143)
* Succinate dehydrogenase (ubiquinone) (M00148)
* V-type ATPase, eukaryotes (M00160)
